N-acetylmuramate degradation in Flavobacterium salmonis

Class: Amino-sugar metabolism. Proteins placed by automatic annotation (unreviewed entries).

Member: N-acetylmuramic acid 6-phosphate etherase (EC 4.2.1.126). Genes: murQ (FLAT13_04944, A0A6V6ZCC5)
  N-acetyl-D-muramate 6-phosphate + H2O = N-acetyl-D-glucosamine 6-phosphate + (R)-lactate [RHEA:26410]
